Organism: Cucumis sativus
Source: MapMan bin assignment (MapMan store resource 536)

Genes assigned to this bin (2):
- csav3_6g013490
- csav3_7g022960

MapMan bin: Carbohydrate metabolism > plastidial glycolysis > glyceraldehyde 3-phosphate dehydrogenase
Identifier: 3.12.4
Parent bin: Carbohydrate metabolism > plastidial glycolysis
